Gastrin-CREB signalling pathway via PKC and MAPK

Organism: Sus scrofa
Source: Reactome R-SSC-881907

Inferred computationally, by protein orthology, from the curated human pathway; names of forms and residue numbers follow that pathway's proteins.

Part of: G alpha (q) signalling events
Child pathways:
- EGFR Transactivation by Gastrin

PMID: 10413847, 17698287, 7491953

Steps in order:

Step 1: ERK1/2/5 activate RSK1/2/3
6 ATP + Ribosomal protein S6 kinase → 6 ADP + Phospho-Ribosomal protein S6 kinase
Takes place in: nucleoplasm
Catalysed by: p-ERK1/2/5 dimers, protein serine/threonine kinase activity (EC 2.7.11.-)
Where:
  Ribosomal protein S6 kinase = any of RPS6KA1, RPS6KA2
  Phospho-Ribosomal protein S6 kinase = any of p-4S,T359,T573-RPS6KA1, p-4S,T356,T570-RPS6KA2
  p-4S,T359,T573-RPS6KA1: with O-phospho-L-serine at 221, O-phospho-L-serine at 363, O-phospho-L-serine at 380, O-phospho-L-serine at 732, O-phospho-L-threonine at 359, O-phospho-L-threonine at 573
  p-4S,T356,T570-RPS6KA2: with O-phospho-L-serine at 218, O-phospho-L-serine at 360, O-phospho-L-serine at 377, O-phospho-L-serine at 730, O-phospho-L-threonine at 356, O-phospho-L-threonine at 570
  p-ERK1/2/5 dimers = any of p-Y185,Y187 MAPK1 dimer, p-T202, Y204 MAPK3 dimer, p-T1218, Y220 MAPK7 dimer
  p-Y185,Y187 MAPK1 dimer = complex of 2 p-T185,Y187-MAPK1
  p-T185,Y187-MAPK1: with O-phospho-L-threonine at 185, O4'-phospho-L-tyrosine at 187
  p-T202, Y204 MAPK3 dimer = complex of 2 p-T202,Y204-MAPK3
  p-T202,Y204-MAPK3: with O-phospho-L-threonine at 202, O4'-phospho-L-tyrosine at 204
  p-T1218, Y220 MAPK7 dimer = complex of 2 p-T218,Y221-MAPK7
  p-T218,Y221-MAPK7: with O-phospho-L-threonine at 219, O4'-phospho-L-tyrosine at 221
PMID: 16626623, 12832467
Follows, from another pathway: p-T,Y MAPK dimers translocate to nucleus (in Frs2-mediated activation); ERK5 translocates to the nucleus (in Signalling to ERK5); Phosphorylated MAPKs translocate into the nucleus (in RAF/MAP kinase cascade)
Leads to: step 2

Step 2: RSK1/2/3 phosphorylates CREB at Serine 119
ATP + CREB1 → phospho-CREB1 + ADP
Takes place in: nucleoplasm
Catalysed by: Phospho-Ribosomal protein S6 kinase, protein serine/threonine kinase activity (EC 2.7.11.-)
Where:
  phospho-CREB1: with O-phospho-L-serine at 133
PMID: 9770464

Genes (sub-pathways included) (15): CREB1, EGFR, GRB2, HBEGF, HRAS, KRAS, MAPK1, MAPK3, MAPK7, MMP3, NRAS, PRKCA, RPS6KA1, RPS6KA2, SOS1